Pyrimidine salvage in Pseudodesulfovibrio aespoeensis Aspo-2

Genome GCF_000176915.2 (Thermodesulfobacteriota); 7 of 11 orthologous groups present.

- Cdd, Cytidine deaminase (COG0295; EC 3.5.4.5): DAES_RS09225 (WP_013514766.1, 142 aa)
- SsnA, Cytosine deaminase (COG0402; EC 3.5.4.1): DAES_RS07520 (WP_013514435.1, 445 aa), DAES_RS10585 (WP_013515020.1, 422 aa), DAES_RS16020 (WP_013516090.1, 385 aa)
- Upp, Uracil phosphoribosyltransferase (COG0035; EC 2.4.2.9): DAES_RS11805 (WP_013515256.1, 208 aa)
- PyrR, Uracil phosphoribosyltransferase (COG2065; EC 2.4.2.9): DAES_RS14270 (WP_013515742.1, 179 aa)
- Udk, Uridine kinase (COG0572; EC 2.7.1.48): DAES_RS12795 (WP_013515454.1, 308 aa)
- DeoA, Thymidine phosphorylase (COG0213; EC 2.4.2.4): DAES_RS09220 (WP_013514765.1, 440 aa)
- NrdA, Ribonucleotide reductase alpha subunit (COG0209; EC 1.17.4.1): DAES_RS15525 (WP_013515989.1, 748 aa)
Not found in this genome: NrdB (COG0208), Tdk (COG1435), Udp (COG2820), URH1 (COG1957)
